A KEGG organism pathway
Organism: Aerococcus sp. Group 1 (Prokaryotes > Bacteria > Bacilli > Aerococcus)
Projected from a reference pathway through KEGG orthologs, so not all of it need apply to this organism.
Only part of this genome's gene assignments is listed here.

[Reactions]
Riboflavin => FMN. ATP + Riboflavin <=> ADP + FMN (R00549, EC 2.7.1.26). Catalysed by riboflavin kinase / FMN adenylyltransferase: ribF (HMPREF9243_1129).
FMN => FAD. ATP + FMN <=> Diphosphate + FAD (R00161, EC 2.7.7.2). Catalysed by riboflavin kinase / FMN adenylyltransferase: ribF.
FMN => Reduced FMN. Reduced FMN + NADP+ <=> FMN + NADPH + H+ (R05706, EC 1.5.1.38). Catalysed by FMN reductase: HMPREF9243_0928.
Dimethylallyl diphosphate => Dimethylallyl phosphate. Dimethylallyl diphosphate + H2O <=> Dimethylallyl phosphate + Orthophosphate (R12896, EC 3.6.1.-). Catalysed by ADP-ribose diphosphatase: HMPREF9243_1402.

This pathway is Riboflavin metabolism - Aerococcus sp. Group 1.
KEGG pathway aur00740
Class: Metabolism > Metabolism of cofactors and vitamins
